Siroheme biosynthesis in Mycobacterium marinum M

Class: Porphyrin-containing compound metabolism. Proteins placed by automatic annotation (unreviewed entries).

Sub-pathway: sirohydrochlorin from precorrin-2
Step 1 of 1: precorrin-2 dehydrogenase (EC 1.3.1.76). Genes: cysG (MMAR_1886, B2HKR4)
  precorrin-2 + NAD(+) = sirohydrochlorin + NADH + 2 H(+) [RHEA:15613]
